Amino Sugar and Nucleotide Sugar Metabolism I (PW685377)

Organism: Kingella oralis ATCC 51147
Category: Metabolic
Propagated by homology from PW000886

Reactions among these elements:
1. Glucosamine 6-phosphate <=> Glucosamine-1P; catalysed by phosphoglucosamine mutase
2. UDP-N-acetyl-α-D-glucosamine-enolpyruvate + NADPH + Hydrogen Ion => NADP + UDP-N-acetyl-α-D-muramate; catalysed by UDP-N-acetylenolpyruvoylglucosamine reductase

Proteins:
6-phosphogluconolactonase; 3-isopropylmalate dehydratase large subunit; Beta-hexosaminidase; Phosphoglucosamine mutase; Bifunctional protein glmU; 1-deoxy-D-xylulose-5-phosphate synthase; Glutamate 5-kinase; UDP-N-acetylglucosamine 1-carboxyvinyltransferase; UDP-N-acetylenolpyruvoylglucosamine reductase

Genes in the diagram:
GCWU000324_00541, pgl, GCWU000324_01129, leuC, nagZ, GCWU000324_03082, glmM, glmU, dxs, proB, murA, GCWU000324_01487, murB, GCWU000324_02879, ccoP, GCWU000324_02730, nhaC

Compounds and other labels in the diagram:
Acetic acid; Acetyl-CoA; Adenosine diphosphate; Adenosine triphosphate; Ammonium; Antigen; Chitin; Chitobiose; Coenzyme A; D-Glutamine; D-Lactic acid; Glucosamine-1P; Glucosamine 6-phosphate; Hydrogen Ion; L-Glutamic acid; L-Glutamine; MurNAc; MurNAc-6-P; N-Acetyl-D-glucosamine; N-Acetyl-D-Glucosamine 6-Phosphate; N-Acetyl-glucosamine 1-phosphate; NAD; NADH; NADP; NADPH; Phosphate; Phosphoenolpyruvic acid; Protein; Pyrophosphate; UDP-N-acetyl-D-mannosamine; UDP-N-acetyl-α-D-glucosamine-enolpyruvate; UDP-N-acetyl-α-D-mannosaminuronate; UDP-N-acetyl-α-D-muramate; Uridine diphosphate-N-acetylglucosamine; Uridine triphosphate; Water; β-D-fructofuranose 6-phosphate

Description:
The synthesis of amino sugars and nucleotide sugars starts with the phosphorylation of N-Acetylmuramic acid (MurNac) through its transport from the periplasmic space to the cytoplasm. Once in the cytoplasm, MurNac and water undergo a reversible reaction through a N-acetylmuramic acid 6-phosphate etherase, producing a D-lactic acid and N-Acetyl-D-Glucosamine 6-phosphate. This latter compound can also be introduced into the cytoplasm through a phosphorylating PTS permase in the inner membrane that allows for the transport of N-Acetyl-D-glucosamine from the periplasmic space. N-Acetyl-D-Glucosamine 6-phosphate can also be obtained from chitin dependent reactions. Chitin is hydrated through a bifunctional chitinase to produce chitobiose. This in turn gets hydrated by a beta-hexosaminidase to produce N-acetyl-D-glucosamine. The latter undergoes an atp dependent phosphorylation leading to the production of N-Acetyl-D-Glucosamine 6-phosphate. N-Acetyl-D-Glucosamine 6-phosphate is then be deacetylated in order to produce Glucosamine 6-phosphate through a N-acetylglucosamine-6-phosphate deacetylase. This compound can either be isomerized or deaminated into Beta-D-fructofuranose 6-phosphate through a glucosamine-fructose-6-phosphate aminotransferase and a glucosamine-6-phosphate deaminase respectively. Glucosamine 6-phosphate undergoes a reversible reaction to glucosamine 1 phosphate through a phosphoglucosamine mutase. This compound is then acetylated through a bifunctional protein glmU to produce a N-Acetyl glucosamine 1-phosphate. N-Acetyl glucosamine 1-phosphate enters the nucleotide sugar synthesis by reacting with UTP and hydrogen ion through a bifunctional protein glmU releasing pyrophosphate and a Uridine diphosphate-N-acetylglucosamine.This compound can either be isomerized into a UDP-N-acetyl-D-mannosamine or undergo a reaction with phosphoenolpyruvic acid through UDP-N-acetylglucosamine 1-carboxyvinyltransferase releasing a phosphate and a UDP-N-Acetyl-alpha-D-glucosamine-enolpyruvate. UDP-N-acetyl-D-mannosamine undergoes a NAD dependent dehydrogenation through a UDP-N-acetyl-D-mannosamine dehydrogenase, releasing NADH, a hydrogen ion and a UDP-N-Acetyl-alpha-D-mannosaminuronate, This compound is then used in the production of enterobacterial common antigens. UDP-N-Acetyl-alpha-D-glucosamine-enolpyruvate is reduced through a NADPH dependent UDP-N-acetylenolpyruvoylglucosamine reductase, releasing a NADP and a UDP-N-acetyl-alpha-D-muramate. The latter is also involved in the D-glutamine and D-glutamate metabolism.